A KEGG organism pathway
Organism: Bacillus altitudinis (Prokaryotes > Bacteria > Bacilli > Bacillus)
Projected from a reference pathway through KEGG orthologs, so not all of it need apply to this organism.

Reaction sequence 1:
1) L-Aspartate => Iminoaspartate. L-Aspartate + Oxygen <=> Iminoaspartate + Hydrogen peroxide (R00481, EC 1.4.3.16). Catalysed by L-aspartate oxidase: nadB (CFN77_12945).
2) Iminoaspartate => Quinolinate. Quinolinate + 2 H2O + Orthophosphate <=> Iminoaspartate + Glycerone phosphate (R04292, EC 2.5.1.72). Catalysed by quinolinate synthase: nadA (CFN77_12935).
3) Quinolinate => Nicotinate D-ribonucleotide. Nicotinate D-ribonucleotide + Diphosphate + CO2 <=> Quinolinate + 5-Phospho-alpha-D-ribose 1-diphosphate (R03348, EC 2.4.2.19). Catalysed by nicotinate-nucleotide pyrophosphorylase (carboxylating): nadC (CFN77_12940).
4) Nicotinate D-ribonucleotide <=> Deamino-NAD+. ATP + Nicotinate D-ribonucleotide <=> Diphosphate + Deamino-NAD+ (R03005, EC 2.7.7.18). Catalysed by nicotinate-nucleotide adenylyltransferase: CFN77_12270.
5) Deamino-NAD+ => NAD+. ATP + Deamino-NAD+ + Ammonia <=> AMP + Diphosphate + NAD+ (R00189, EC 6.3.1.5). Catalysed by NAD+ synthase: CFN77_01805.

Further reactions:
  Succinate semialdehyde => Succinate. Succinate semialdehyde + NAD+ + H2O <=> Succinate + NADH + H+ (R00713, EC 1.2.1.16). Catalysed by succinate-semialdehyde dehydrogenase / glutarate-semialdehyde dehydrogenase: CFN77_02240.
  Succinate semialdehyde => Succinate. Succinate semialdehyde + NADP+ + H2O <=> Succinate + NADPH + H+ (R00714, EC 1.2.1.16, 1.2.1.79). Catalysed by succinate-semialdehyde dehydrogenase / glutarate-semialdehyde dehydrogenase: CFN77_02240.
  Nicotinate D-ribonucleotide <=> Nicotinate. Nicotinate D-ribonucleotide + Diphosphate + ADP + Orthophosphate <=> Nicotinate + 5-Phospho-alpha-D-ribose 1-diphosphate + ATP + H2O + H+ (R01724, EC 6.3.4.21). Catalysed by nicotinate phosphoribosyltransferase: CFN77_15325.
  Nicotinate D-ribonucleotide => Nicotinate D-ribonucleoside. Nicotinate D-ribonucleotide + H2O <=> Nicotinate D-ribonucleoside + Orthophosphate (R03346, EC 3.1.3.5). Catalysed by 2',3'-cyclic-nucleotide 2'-phosphodiesterase / 3'-nucleotidase / 5'-nucleotidase: CFN77_03850.
  Nicotinate D-ribonucleoside <=> Nicotinate. Nicotinate D-ribonucleoside + Orthophosphate <=> Nicotinate + alpha-D-Ribose 1-phosphate + H+ (R02295, EC 2.4.2.1). Catalysed by purine-nucleoside phosphorylase: CFN77_11155; purine-nucleoside phosphorylase: deoD (CFN77_10155).
  Nicotinamide D-ribonucleotide <=> NAD+. ATP + Nicotinamide D-ribonucleotide <=> Diphosphate + NAD+ (R00137, EC 2.7.7.18). Catalysed by nicotinate-nucleotide adenylyltransferase: CFN77_12270.
  NAD+ => NADP+. ATP + NAD+ <=> ADP + NADP+ (R00104, EC 2.7.1.23). Catalysed by NAD+ kinase: CFN77_05790, CFN77_13895.
  NAD+ => Nicotinamide. NAD+ + Histone N6-acetyl-L-lysine + H2O <=> Nicotinamide + Histone-L-lysine + O-Acetyl-ADP-ribose + H+ (R10633, EC 2.3.1.286). Catalysed by NAD-dependent protein deacetylase/lipoamidase: CFN77_04860.
  NAD+ => Nicotinamide. NAD+ + Protein N6-acetyl-L-lysine + H2O <=> Nicotinamide + Protein lysine + O-Acetyl-ADP-ribose + H+ (R10634, EC 2.3.1.286). Catalysed by NAD-dependent protein deacetylase/lipoamidase: CFN77_04860.
  Nicotinamide D-ribonucleotide => Nicotinamide-beta-riboside. Nicotinamide D-ribonucleotide + H2O <=> Nicotinamide-beta-riboside + Orthophosphate (R02323, EC 3.1.3.5). Catalysed by 2',3'-cyclic-nucleotide 2'-phosphodiesterase / 3'-nucleotidase / 5'-nucleotidase: CFN77_03850.
  Nicotinamide-beta-riboside <=> Nicotinamide. Nicotinamide-beta-riboside + Orthophosphate <=> Nicotinamide + alpha-D-Ribose 1-phosphate (R02294, EC 2.4.2.1). Catalysed by purine-nucleoside phosphorylase: CFN77_11155; purine-nucleoside phosphorylase: deoD.

Name of this pathway: Nicotinate and nicotinamide metabolism - Bacillus altitudinis
KEGG pathway balt00760
Class: Metabolism > Metabolism of cofactors and vitamins

Modules complete in this genome:
  NAD biosynthesis, aspartate => quinolinate => NAD (M00115)
